KBase model GCF_000092465.1: Porphyrin and chlorophyll metabolism
Organism: Staphylothermus hellenicus DSM 12710
18 reactions and 1 gene.
The model file names no subsystems; reactions are grouped by the subsystem or pathway that their identifiers have in BiGG, VMH, KEGG or MetaCyc, so a group may be only a fragment of its pathway.

1. ATP:cobinamide Cobeta-adenosyltransferase (rxn05029_c0), EC 2.5.1.17
   ATP + H+ + Cobinamide => Triphosphate + Adenosyl cobinamide  (cytosol)

2. Adenosyl cobinamide kinase (rxn03536_c0), EC 2.7.1.156
   ATP + Adenosyl cobinamide => ADP + H+ + Adenosyl cobinamide phosphate  (cytosol)

3. Adenosyl cobinamide phosphate guanyltransferase (rxn03537_c0), EC 2.7.7.62
   GTP + Adenosyl cobinamide phosphate => PPi + H+ + Adenosylcobinamide-GDP  (cytosol)

4. Adenosylcobalamin 5'-phosphate synthase (rxn03538_c0), EC 2.7.8.26
   alpha-Ribazole + Adenosylcobinamide-GDP => H+ + GMP + Calomide  (cytosol)

5. Nicotinate-nucleotide:dimethylbenzimidazole phospho-D-ribosyltransferase (rxn02897_c0), EC 2.4.2.21
   Nicotinate ribonucleotide + Dimethylbenzimidazole => H+ + Niacin + alpha-Ribazole 5'-phosphate  (cytosol)

6. alpha-ribazole 5-phosphate phosphatase (rxn03150_c0), EC 3.1.3.73
   H2O + alpha-Ribazole 5'-phosphate => Phosphate + alpha-Ribazole  (cytosol)

7. protoheme ferro-lyase (protoporphyrin-forming) (rxn00224_c0), EC 4.99.1.1
   Protoporphyrin + Fe2+ => Heme + 2 H+  (cytosol)

8. L-Glutamate:tRNA(Glu) ligase (AMP-forming) (rxn06937_c0), EC 6.1.1.17, 6.1.1.24
   ATP + L-Glutamate + tRNA-Glu => PPi + AMP + H+ + L-Glutamyl-tRNA-Glu  (cytosol)
   Genes: SHELL_RS08115

9. L-glutamate-semialdehyde: NADP+ oxidoreductase(L-glutamyl-tRNA(Glu)-forming) (rxn06591_c0), EC 1.2.1.70
   NADPH + H+ + L-Glutamyl-tRNA-Glu => NADP + L-Glutamate1-semialdehyde + tRNA-Glu  (cytosol)

10. (S)-4-Amino-5-oxopentanoate 4,5-aminomutase (rxn01629_c0), EC 5.4.3.8
   L-Glutamate1-semialdehyde => 5-Aminolevulinate  (cytosol)

11. 5-aminolevulinate hydro-lyase (adding 5-aminolevulinate and cyclizing; porphobilinogen-forming) (rxn00029_c0), EC 4.2.1.24
   2 5-Aminolevulinate => 2 H2O + H+ + Porphobilinogen  (cytosol)

12. porphobilinogen:(4-[2-carboxyethyl]-3-[carboxymethyl]pyrrol-2-yl)methyltransferase (hydrolysing) (rxn00060_c0), EC 2.5.1.61, 4.3.1.8
   H2O + 4 Porphobilinogen => 4 NH3 + Hydroxymethylbilane  (cytosol)

13. Hydroxymethylbilane hydro-lyase(cyclizing) (rxn02264_c0), EC 4.2.1.75
   Hydroxymethylbilane => H2O + UroporphyrinogenIII  (cytosol)

14. S-Adenosyl-L-methionine:uroporphyrin-III C-methyltransferase (rxn02287_c0), EC 2.1.1.107
   2 S-Adenosyl-L-methionine + UroporphyrinogenIII => 2 S-Adenosyl-homocysteine + H+ + Precorrin 2  (cytosol)

15. S-Adenosyl-L-methionine:uroporphyrin-III C-methyltransferase (rxn02774_c0), EC 1.3.1.76
   NAD + Precorrin 2 => NADH + 2 H+ + Sirohydrochlorin  (cytosol)

16. S-Adenosyl-L-methionine:uroporphyrin-III C-methyltransferase (rxn02056_c0), EC 4.99.1.4
   Sirohydrochlorin + Fe2+ => 2 H+ + Siroheme  (cytosol)

17. Uroporphyrinogen-III carboxy-lyase (rxn02288_c0), EC 4.1.1.37
   4 H+ + UroporphyrinogenIII => 4 CO2 + CoproporphyrinogenIII  (cytosol)

18. Coproporphyrinogen:oxygen oxidoreductase(decarboxylating) (rxn02303_c0), EC 1.3.3.3
   O2 + 2 H+ + CoproporphyrinogenIII => 2 H2O + 2 CO2 + ProtoporphyrinogenIX  (cytosol)